Organism: Francisella tularensis subsp. novicida U112. Proteins placed by automatic annotation (unreviewed entries).

Sub-pathway: AMP from IMP
Step 2 of 2: adenylosuccinate lyase (EC 4.3.2.2). Genes: purB (FTN_1694, A0Q8I6)
  N(6)-(1,2-dicarboxyethyl)-AMP = fumarate + AMP [RHEA:16853]
  (2S)-2-[5-amino-1-(5-phospho-beta-D-ribosyl)imidazole-4-carboxamido]succinate = 5-amino-1-(5-phospho-beta-D-ribosyl)imidazole-4-carboxamide + fumarate [RHEA:23920]

Pathway: AMP biosynthesis via de novo pathway (purine metabolism) in Francisella tularensis subsp. novicida U112.
